A KEGG organism pathway
Organism: Mesobacillus jeotgali (Prokaryotes > Bacteria > Bacilli > Mesobacillus)
The steps and any description are KEGG's general ones. This genome's genes are matched to them by orthology.

## Reaction sequence 1
(1) Pyruvate => (S)-2-Acetolactate. (S)-2-Acetolactate + CO2 <=> 2 Pyruvate (R00226, EC 2.2.1.6). Catalysed by acetolactate synthase I/II/III large subunit: ilvB (FOF60_02890), FOF60_10250, ilvB (FOF60_18225); acetolactate synthase I/III small subunit: ilvN (FOF60_02895), ilvN (FOF60_18220).
(2) (S)-2-Acetolactate <=> 3-Hydroxy-3-methyl-2-oxobutanoic acid (R05071, EC 1.1.1.86). Catalysed by ketol-acid reductoisomerase: ilvC (FOF60_02900), ilvC (FOF60_18215).
(3) 3-Hydroxy-3-methyl-2-oxobutanoic acid <=> (R)-2,3-Dihydroxy-3-methylbutanoate. (R)-2,3-Dihydroxy-3-methylbutanoate + NADP+ <=> 3-Hydroxy-3-methyl-2-oxobutanoic acid + NADPH + H+ (R04440, EC 1.1.1.86). Catalysed by ketol-acid reductoisomerase: ilvC.
* Alternative to steps 2-3: (S)-2-Acetolactate => (R)-2,3-Dihydroxy-3-methylbutanoate. (R)-2,3-Dihydroxy-3-methylbutanoate + NADP+ <=> (S)-2-Acetolactate + NADPH + H+ (R04439, EC 1.1.1.86). Catalysed by ketol-acid reductoisomerase: ilvC.
(4) (R)-2,3-Dihydroxy-3-methylbutanoate => 3-Methyl-2-oxobutanoic acid. (R)-2,3-Dihydroxy-3-methylbutanoate <=> 3-Methyl-2-oxobutanoic acid + H2O (R04441, EC 4.2.1.9). Catalysed by dihydroxy-acid dehydratase: ilvD (FOF60_02885), ilvD (FOF60_15540).
(5) 3-Methyl-2-oxobutanoic acid => L-Valine. L-Valine + 2-Oxoglutarate <=> 3-Methyl-2-oxobutanoic acid + L-Glutamate (R01214, EC 2.6.1.42). Catalysed by branched-chain amino acid aminotransferase: ilvE (FOF60_02880), ilvE (FOF60_18230).
(6) New starting compound: 2-Oxobutanoate => (S)-2-Aceto-2-hydroxybutanoate. Pyruvate + 2-Oxobutanoate <=> (S)-2-Aceto-2-hydroxybutanoate + CO2 (R08648, EC 2.2.1.6). Catalysed by acetolactate synthase I/II/III large subunit: ilvB, FOF60_10250; acetolactate synthase I/III small subunit: ilvN.
(7) (S)-2-Aceto-2-hydroxybutanoate <=> (R)-3-Hydroxy-3-methyl-2-oxopentanoate (R05069, EC 1.1.1.86). Catalysed by ketol-acid reductoisomerase: ilvC.
(8) (R)-3-Hydroxy-3-methyl-2-oxopentanoate <=> (R)-2,3-Dihydroxy-3-methylpentanoate. (R)-2,3-Dihydroxy-3-methylpentanoate + NADP+ <=> (R)-3-Hydroxy-3-methyl-2-oxopentanoate + NADPH + H+ (R05068, EC 1.1.1.86). Catalysed by ketol-acid reductoisomerase: ilvC.
(9) (R)-2,3-Dihydroxy-3-methylpentanoate => (S)-3-Methyl-2-oxopentanoic acid. (R)-2,3-Dihydroxy-3-methylpentanoate <=> (S)-3-Methyl-2-oxopentanoic acid + H2O (R05070, EC 4.2.1.9). Catalysed by dihydroxy-acid dehydratase: ilvD.
(10) (S)-3-Methyl-2-oxopentanoic acid => L-Isoleucine. L-Isoleucine + 2-Oxoglutarate <=> (S)-3-Methyl-2-oxopentanoic acid + L-Glutamate (R02199, EC 2.6.1.42). Catalysed by branched-chain amino acid aminotransferase: ilvE.

## Reaction sequence 2
(1) 3-Methyl-2-oxobutanoic acid + Acetyl-CoA => alpha-Isopropylmalate. alpha-Isopropylmalate + CoA <=> Acetyl-CoA + 3-Methyl-2-oxobutanoic acid + H2O (R01213, EC 2.3.3.13). Catalysed by 2-isopropylmalate synthase: FOF60_18210.
(2) alpha-Isopropylmalate <=> (2R,3S)-3-Isopropylmalate. alpha-Isopropylmalate <=> 2-Isopropylmaleate + H2O (R03968, EC 4.2.1.33). Catalysed by 3-isopropylmalate/(R)-2-methylmalate dehydratase large subunit: leuC (FOF60_18200); 3-isopropylmalate/(R)-2-methylmalate dehydratase small subunit: leuD (FOF60_18195). Then: (2R,3S)-3-Isopropylmalate <=> 2-Isopropylmaleate + H2O (R04001, EC 4.2.1.33). Catalysed by 3-isopropylmalate/(R)-2-methylmalate dehydratase large subunit: leuC; 3-isopropylmalate/(R)-2-methylmalate dehydratase small subunit: leuD.
(3) (2R,3S)-3-Isopropylmalate => 4-Methyl-2-oxopentanoate. (2R,3S)-3-Isopropylmalate + NAD+ <=> (2S)-2-Isopropyl-3-oxosuccinate + NADH + H+ (R04426, EC 1.1.1.85). Catalysed by 3-isopropylmalate dehydrogenase: leuB (FOF60_18205). Then: 4-Methyl-2-oxopentanoate + CO2 <=> (2S)-2-Isopropyl-3-oxosuccinate (R01652). Non-enzymatic.

## Reaction sequence 3 (genes listed for only part of it)
(1) Pyruvate => (R)-2-Methylmalate. Reaction R07399. No gene is listed for this step.
(2) (R)-2-Methylmalate => 2-Methylmaleate. (R)-2-Methylmalate <=> 2-Methylmaleate + H2O (R03896, EC 4.2.1.35). Catalysed by 3-isopropylmalate/(R)-2-methylmalate dehydratase large subunit: leuC; 3-isopropylmalate/(R)-2-methylmalate dehydratase small subunit: leuD.
(3) 2-Methylmaleate => D-erythro-3-Methylmalate. 2-Methylmaleate + H2O <=> D-erythro-3-Methylmalate (R03898, EC 4.2.1.35). Catalysed by 3-isopropylmalate/(R)-2-methylmalate dehydratase large subunit: leuC; 3-isopropylmalate/(R)-2-methylmalate dehydratase small subunit: leuD.
(4) D-erythro-3-Methylmalate => 2-Oxobutanoate. 2-Oxobutanoate + CO2 + NADH + H+ <=> D-erythro-3-Methylmalate + NAD+ (R00994, EC 1.1.1.85). Catalysed by 3-isopropylmalate dehydrogenase: leuB.

## Further reactions
* L-Threonine => 2-Oxobutanoate. L-Threonine <=> 2-Oxobutanoate + Ammonia (R00996, EC 4.3.1.19). Catalysed by threonine dehydratase: ilvA (FOF60_02905), ilvA (FOF60_03005), ilvA (FOF60_15480).
* 3-Methyl-2-oxobutanoic acid => L-Valine. L-Valine + H2O + NAD+ <=> 3-Methyl-2-oxobutanoic acid + Ammonia + NADH + H+ (R01434, EC 1.4.1.9). Catalysed by leucine dehydrogenase: FOF60_04635.
* (S)-3-Methyl-2-oxopentanoic acid => L-Isoleucine. L-Isoleucine + NAD+ + H2O <=> (S)-3-Methyl-2-oxopentanoic acid + Ammonia + NADH + H+ (R02196, EC 1.4.1.9). Catalysed by leucine dehydrogenase: FOF60_04635.
* L-Leucine <=> 4-Methyl-2-oxopentanoate. L-Leucine + H2O + NAD+ <=> 4-Methyl-2-oxopentanoate + Ammonia + NADH + H+ (R01088, EC 1.4.1.9). Catalysed by leucine dehydrogenase: FOF60_04635.
* L-Leucine <=> 4-Methyl-2-oxopentanoate. L-Leucine + 2-Oxoglutarate <=> 4-Methyl-2-oxopentanoate + L-Glutamate (R01090, EC 2.6.1.42). Catalysed by branched-chain amino acid aminotransferase: ilvE.

Name of this pathway: Valine, leucine and isoleucine biosynthesis - Mesobacillus jeotgali
KEGG pathway mjo00290
Class: Metabolism > Amino acid metabolism

## Modules complete in this genome
* Valine/isoleucine biosynthesis, pyruvate => valine / 2-oxobutanoate => isoleucine (M00019)
* Isoleucine biosynthesis, threonine => 2-oxobutanoate => isoleucine (M00570)
* Leucine biosynthesis, 2-oxoisovalerate => 2-oxoisocaproate (M00432)
